One subsystem of AGORA2 Fusobacterium gonidiaformans 3 1 5R, a genome-scale metabolic model of Fusobacterium gonidiaformans 3 1 5R, version 2.01: 5 reactions and 7 genes.

1. (S)-2-methylbutanoyl-CoA:oxygen 2,3-oxidoreductase, EC 1.3.8.1
   2 2-methylbutanoyl-CoA(4-) + O2 → 2 2-methylcrotonoyl-CoA(4-) + 2 H2O  (cytosol)
   Genes: 469605.3.peg.1189 or 469605.3.peg.1272 or 469605.3.peg.1305

2. acyl-CoA dehydrogenase (Isobutiryl-CoA), EC 1.3.8.1
   2 isobutyryl-CoA(4-) + O2 → 2 2-Methylprop-2-enoyl-CoA + 2 H2O  (cytosol)
   Genes: 469605.3.peg.1189 or 469605.3.peg.1272 or 469605.3.peg.1305

3. 3 hydroxyisobutyrate dehydrogenase, EC 1.1.1.31
   3-hydroxy-2-methylpropanoate + NAD+ → 2-methyl-3-oxopropanoate + H+ + NADH  (cytosol)
   Genes: 469605.3.peg.1414

4. 2-Methylacetyl-CoA thiolase, EC 2.3.1.16
   2-methylacetoacetyl-CoA(4-) + CoA → Acetyl-CoA + Propanoyl-CoA  (cytosol)
   Genes: 469605.3.peg.778

5. 3-oxoacid CoA-transferase (Succinyl-CoA: acetoacetate), EC 2.8.3.5
   Acetoacetate + Succinyl-CoA ⇌ Acetoacetyl-CoA + Succinate  (cytosol)
   Genes: 469605.3.peg.1005 and 469605.3.peg.1006

Genes: 469605.3.peg.1189, 469605.3.peg.1272, 469605.3.peg.1305, 469605.3.peg.1414, 469605.3.peg.778, 469605.3.peg.1005, 469605.3.peg.1006

Subsystem: Valine, leucine, and isoleucine metabolism